MapMan bin: External stimuli response > carbon dioxide > sensing and signalling > signal transducer kinase (HT1)
Species: Aquilegia oxysepala
Database: MapMan bin assignment (PLAZA 5.0)
Identifier: 26.2.1.2
Parent bin: External stimuli response > carbon dioxide > sensing and signalling

Genes assigned to this bin (1):
- Aqoxy1G04155
